GDP-alpha-D-mannose biosynthesis in Catagonus wagneri

Class: Nucleotide-sugar biosynthesis. Proteins placed by automatic annotation (unreviewed entries).

Sub-pathway: alpha-D-mannose 1-phosphate from D-fructose 6-phosphate
Step 1 of 2: mannose-6-phosphate isomerase (EC 5.3.1.8). Genes: MPI (A0A8C3W1X2)
  D-mannose 6-phosphate = D-fructose 6-phosphate [RHEA:12356]
Step 2 of 2: phosphomannomutase (EC 5.4.2.8). Genes: ENSCWAG00000009052.1 (A0A8C3WBB9), PMM2 (A0A8C3X8I5), PMM1 (A0A8C3YHI4)
  alpha-D-mannose 1-phosphate = D-mannose 6-phosphate [RHEA:11140]

Sub-pathway: GDP-alpha-D-mannose from alpha-D-mannose 1-phosphate (GTP route)
Step 1 of 1: mannose-1-phosphate guanylyltransferase (EC 2.7.7.13). Genes: GMPPB (A0A8C3XDI0)
  alpha-D-mannose 1-phosphate + GTP + H(+) = GDP-alpha-D-mannose + diphosphate [RHEA:15229]
